Organism: Massilia psychrophila. Proteins placed by automatic annotation (unreviewed entries).

Sub-pathway: AMP from ADP
Step 1 of 1: adenylate kinase (EC 2.7.4.3). Genes: adk (CR103_03500, A0A2G8T534)
  AMP + ATP = 2 ADP [RHEA:12973]

Pathway: AMP biosynthesis via salvage pathway (purine metabolism) in Massilia psychrophila.
